# RNA biosynthesis > organelle machinery > RNA polymerase activities > plastid-encoded RNA polymerase (PEP) complex > regulatory co-factor components > FSD2-interacting component PRDA1

Organism: Ceratophyllum demersum
Source: MapMan bin assignment (PLAZA 5.0)

Genes assigned to this bin (2):
- CDE02G0544
- CDE09G0438

Identifier: 15.6.1.2.3.10
Parent bin: RNA biosynthesis > organelle machinery > RNA polymerase activities > plastid-encoded RNA polymerase (PEP) complex > regulatory co-factor components
